Organism: Arabidopsis thaliana
Source: PlantRegMap

Targets with a motif in open or footprinted chromatin (470):
AT3G28480, EMB2768, AT5G21960, bZIP52, AT3G62200, SP1L4, UPB1, AT1G18740, AT4G02410, UCN, AT1G07990, AT1G80620, AT1G17330, NDA2, TDT, ZPR1, AT2G40095, emb2004, AT3G28580, AT1G60080, AT5G52190, AT2G30105, AT5G47090, AT2G28720, AT1G48980,
AT3G19895, UNE18, AT1G17285, VCR, AT5G35100, AT4G25400, AT5G41992, MIM, NF-YA10, AT1G73390, AT2G37160, AT5G41774, AT4G28080, AT1G79300, ASG1, UBC5, AT4G19220, COPT5, LCR69, AT3G48810, BAM1, AT3G13670, GAUT4, SRFR1, AT1G69550,
AT5G03220, PS2, AT1G65010, AT5G60940, AT5G35370, GME, AT1G13940, OXA1, WNK8, AT4G02940, AT1G28260, AT4G38490, ASAT1, ACD11, AT2G42910, AT4G37180, AT2G23890, SKIP6, AT4G26310, AT2G42780, ATMRK1, MORF3, PRA1.F4, AT4G32240, AT3G09410,
FBA6, SPL12, STOP1, NGA4, AT2G44290, AT3G16160, STP7, WRKY51, AT1G19860, FHY1, AT2G36916, ERS2, AT1G14340, AT1G63840, AT3G13280, TIF3B1, PCB2, AT1G04770, ECB2, TRFL5, AT2G32240, AT2G17525, AT5G63480, AT5G59660, AT2G32840,
AT3G27590, AT1G76460, AT2G19310, AT2G40120, AT1G09640, U2A', KTI1, cPT4, AT4G35140, ASP5, AT2G31040, PTAC3, AXR3, AT2G40460, EX1, LCV1, OFP2, AT1G15920, AT5G41780, AT2G41950, AT2G17710, MPK3, AT5G28500, AT2G20790, AT3G58060,
AT2G39000, AT5G57655, AT3G51180, ANL2, EGY3, AT5G62580, ENGase85B, AT1G20040, IRX14-L, PHR1, PABN1, AT3G23550, WRKY7, AT5G18850, AT1G27420, PGDH, EXO84B, AT3G61810, AT5G33280, AT4G25290, GAPC2, PSY1R, AT5G20500, AT2G38830, AT2G39980,
AT2G27660, AT2G37670, BZIP24, RAB11c, AT4G15563, TPPI, UGD2, AT4G32350, BAC2, PPR336, GEM, AT2G41670, EULS3, AT4G34150, AT1G71530, AT3G61755, AT2G44255, AT1G11540, AT5G25580, AT1G29100, ABCF1, UBC22, FQR1, CPISCA, AT5G39785,
AT4G35220, BZIP53, AT1G12180, AT1G80870, AT3G09480, CYP72C1, AT3G16280, AT4G36860, CRK41, SMU1, ESL1, AT3G49080, AT4G35110, THO2, AT2G30700, GAPCP-1, ATXRCC1, MYB12, AT5G37340, AT1G56720, NPC2, AT1G71950, AT4G14226, VND7, AT2G21960,
GAUT6, AT4G19140, CESA2, AT4G31115, AT5G17010, AT2G20650, AT2G40700, ROC5, AT5G61450, AT5G62060, AT2G37150, AT4G03540, HSFA8, SHM7, AT3G13061, AT5G51440, AT5G25230, VIIIB, AT3G24150, HYD1, AT3G21480, AT3G45638, AT3G58640, AT3G07570, mtLPD2,
AT1G80440, PIRL7, AT2G25520, AT3G53560, AT2G27505, SAG20, HAE, FLA1, GA2OX6, ABCI17, CLE14, ATPQ, ASHH4, COL1, AT4G34920, AT3G04230, AT2G37035, AT3G61310, AT5G60800, AT4G13180, OTP82, AT3G22770, AT4G06534, AT1G33260, ENGase85A,
PFD6, AT3G49100, MKK9, AT1G20880, AT2G44360, AT1G05870, AT4G21880, DUF4, GTE7, AT5G20660, AT5G15870, ACA1, AT3G09032, AT1G11915, AT2G36500, PSB27, CIP8, PAE2, GLIP4, HMG1, AT4G25090, AT1G12760, AT5G45580, AT1G05805, AT5G04440,
AT4G12640, AT1G06120, UCNL, SOT16, AT2G22080, AT3G18870, TIFY10B, AT4G00810, P1R3, AT3G18260, MC7, AT4G29950, AT3G18880, CHX9, AT2G22088, RBL6, AT3G61800, AT1G07485, AT3G09035, AT3G13700, GAMMA-H2AX, PAP17, ENODL7, ILR1, DWA3,
MIR848, EMS1, CHX16, AT4G12290, ELF4-L1, AT5G40660, PERK12, AT4G39900, AT3G12650, PHT2;1, AT4G26710, RAN1, AT2G41945, AT1G22850, SCD1, AT5G48412, AT1G15400, AT1G78410, AT1G47970, AT3G25700, AT5G49760, CAT2, EYE, AT5G03230, ZAT,
AT1G01448, AT4G28200, AT1G73760, AT2G38500, AT5G21105, ATAF1, EMB1923, TUB1, B70, GTL1, AT1G22882, AT1G73380, AT3G54000, MEE62, AT3G13930, AT4G02660, LIN2, CYP77A5P, AT4G39420, AT1G60240, AT5G18661, AT3G06180, AT5G18230, AGO10, AT5G57610,
MAKR1, WRI1, GGH3, AT5G58450, HSL1, ORC1B, AT1G67510, AT5G49700, AT3G15605, AT4G02055, GLIP5, ATG8E, AT5G52820, AT5G53330, AT5G27710, RSL4, AT5G19090, AT1G71865, AT5G67390, TSO1, AT5G60930, AT3G48800, AT4G30170, AT2G27180, UKL4,
AT2G31271, AT1G66190, AT2G24395, AT4G13840, AT3G14320, IBR3, PMP, AT5G06260, AT1G24440, BAK1, AT2G34355, UGE1, EMB3137, AT3G28620, NDR1, AT2G20030, AT1G49290, AT5G01881, AT3G51710, AT5G55830, AT1G62790, AT4G02465, AT1G09320, AT5G04760, AT1G32410,
LPAT5, AT3G56310, EOL2, LRP1, NPSN13, FLA14, SK5, RPT2b, PAP8, AT5G10060, AT4G23030, SNM1, AT4G19130, AT4G37020, AT3G25580, AT3G60960, AT3G16210, PUX2, MIR165a, IPT2, ABCB25, DFC, AT5G66770, AT5G61510, WLIM2a,
AT3G50850, AT5G48800, AT1G54700, AT1G75550, AT2G45590, CPSUFE, AT4G27380, AT4G24310, AT4G27680, QUL2, NdhN, AT4G38060, AT3G09430, AT3G08960, AT2G38250, AT5G59140, AT2G27750, AT5G57080, UGT76C2, AT5G64830, AT1G71015, NF-YC4, PMS1, ASP3, AT2G42770,
IQD28, AT3G43610, AT4G00940, AT4G26555, AT4G19095, AT4G26190, WRKY2, AT2G19710, AT1G62520, AT3G62422, AT5G06265, PLDDELTA, AT1G12530, AT4G01570, AT1G53770, AT1G12850, OLI2, AT5G58412, AT4G22580, AT1G64020

Regulon: GATA15 targets
Transcription factor gene: AT3G06740
